Aminoacyl-tRNA biosynthesis in Komagataella pastoris (genes given as their S. cerevisiae orthologs)
Subsystem of ecModel_batch (Yeast-Species-GEMs, ec_Komagataella_pastoris_GEM), a genome-scale metabolic model of Komagataella pastoris (genes given as their S. cerevisiae orthologs). It holds 39 reactions and 35 genes.

1. alanyl-tRNA synthetase (No1) (r_0157No1)
   ATP + L-alanine + tRNA(Ala) + 2.3148e-06 prot_P40825 -> Ala-tRNA(Ala) + AMP + diphosphate  (cytoplasm)
   Genes: ALA1

2. amidase (arm) (arm_r_0199)
   4-guanidinobutanamide + H2O -> pmet_r_0199  (cytoplasm)
   Genes: AMD2 or HER2

3. amidase (No1) (r_0199No1)
   pmet_r_0199 + 3.8495e-08 prot_P22580 -> 4-guanidinobutanoic acid + ammonium  (cytoplasm)
   Genes: AMD2

4. amidase (No2) (r_0199No2)
   pmet_r_0199 + 2.354e-05 prot_Q03557 -> 4-guanidinobutanoic acid + ammonium  (cytoplasm)
   Genes: HER2

5. arginyl-tRNA synthetase (No1) (r_0209No1)
   ATP + L-arginine + tRNA(Arg) + 1.0684e-05 prot_P38714 -> AMP + Arg-tRNA(Arg) + diphosphate  (cytoplasm)
   Genes: MSR1

6. arginyl-tRNA synthetase (No1) (r_0210No1)
   ATP [mitochondrion] + L-arginine [mitochondrion] + tRNA(Arg) [mitochondrion] + 1.0684e-05 prot_P38714 [cytoplasm] -> AMP [mitochondrion] + Arg-tRNA(Arg) [mitochondrion] + diphosphate [mitochondrion]
   Genes: MSR1

7. Asparaginyl-tRNA synthetase (No1) (r_0212No1)
   ATP + L-asparagine + tRNA(Asn) + 2.7503e-05 prot_P38707 -> AMP + Asn-tRNA(Asn) + diphosphate  (cytoplasm)
   Genes: DED81

8. Aspartyl-tRNA synthetase (No1) (r_0220No1)
   ATP + L-aspartate + tRNA(Asp) + 4.1459e-05 prot_P04802 -> AMP + Asp-tRNA(Asp) + diphosphate  (cytoplasm)
   Genes: DPS1

9. Aspartyl-tRNA synthetase (No1) (r_0221No1)
   ATP [mitochondrion] + L-aspartate [mitochondrion] + tRNA(Asp) [mitochondrion] + 4.1459e-05 prot_P15179 [cytoplasm] -> AMP [mitochondrion] + Asp-tRNA(Asp) [mitochondrion] + diphosphate [mitochondrion]
   Genes: MSD1

10. cysteinyl-tRNA synthetase (No1) (r_0313No1)
   ATP + L-cysteine + tRNA(Cys) + 1.9562e-06 prot_P53852 -> AMP + Cys-tRNA(Cys) + diphosphate  (cytoplasm)
   Genes: CRS1

11. glutaminyl-tRNA synthetase (No1) (r_0478No1)
   ATP + L-glutamine + tRNA(Gln) + 8.6806e-05 prot_P13188 -> AMP + diphosphate + Gln-tRNA(Gln)  (cytoplasm)
   Genes: GLN4

12. glutamyl-tRNA synthetase (No1) (r_0479No1)
   ATP + L-glutamate + tRNA(Glu) + 0.00012626 prot_P46655 -> AMP + diphosphate + Glu-tRNA(Glu)  (cytoplasm)
   Genes: GUS1

13. glutamyl-tRNA synthetase (No1) (r_0480No1)
   ATP [mitochondrion] + L-glutamate [mitochondrion] + tRNA(Glu) [mitochondrion] + 0.00012626 prot_P48525 [cytoplasm] -> AMP [mitochondrion] + diphosphate [mitochondrion] + Glu-tRNA(Glu) [mitochondrion]
   Genes: MSE1

14. glycyl-tRNA synthetase (No1) (r_0512No1)
   ATP + L-glycine + tRNA(Gly) + 1.747e-05 prot_P38088 -> AMP + diphosphate + Gly-tRNA(Gly)  (cytoplasm)
   Genes: GRS1

15. histidyl-tRNA synthetase (No1) (r_0539No1)
   ATP + L-histidine + tRNA(His) + 2.1368e-06 prot_P07263 -> AMP + diphosphate + His-tRNA(His)  (cytoplasm)
   Genes: HTS1

16. histidyl-tRNA synthetase (No1) (r_0540No1)
   ATP [mitochondrion] + L-histidine [mitochondrion] + tRNA(His) [mitochondrion] + 2.1368e-06 prot_P07263 [cytoplasm] -> AMP [mitochondrion] + diphosphate [mitochondrion] + His-tRNA(His) [mitochondrion]
   Genes: HTS1

17. isoleucyl-tRNA synthetase (No1) (r_0665No1)
   ATP + L-isoleucine + tRNA(Ile) + 3.4549e-06 prot_P09436 -> AMP + diphosphate + Ile-tRNA(Ile)  (cytoplasm)
   Genes: ILS1

18. isoleucyl-tRNA synthetase (No1) (r_0666No1)
   ATP [mitochondrion] + L-isoleucine [mitochondrion] + tRNA(Ile) [mitochondrion] + 3.4549e-06 prot_P48526 [cytoplasm] -> AMP [mitochondrion] + diphosphate [mitochondrion] + Ile-tRNA(Ile) [mitochondrion]
   Genes: ISM1

19. leucyl-tRNA synthetase (No1) (r_0701No1)
   ATP + L-leucine + tRNA(Leu) + 1.6244e-06 prot_P26637 -> AMP + diphosphate + Leu-tRNA(Leu)  (cytoplasm)
   Genes: CDC60

20. leucyl-tRNA synthetase (No1) (r_0702No1)
   ATP [mitochondrion] + L-leucine [mitochondrion] + tRNA(Leu) [mitochondrion] + 1.6244e-06 prot_P11325 [cytoplasm] -> AMP [mitochondrion] + diphosphate [mitochondrion] + Leu-tRNA(Leu) [mitochondrion]
   Genes: NAM2

21. lysyl-tRNA synthetase (No1) (r_0711No1)
   ATP + L-lysine + tRNA(Lys) + 6.0783e-06 prot_P15180 -> AMP + diphosphate + Lys-tRNA(Lys)  (cytoplasm)
   Genes: KRS1

22. lysyl-tRNA synthetase (No1) (r_0712No1)
   ATP [mitochondrion] + L-lysine [mitochondrion] + tRNA(Lys) [mitochondrion] + 6.0783e-06 prot_P32048 [cytoplasm] -> AMP [mitochondrion] + diphosphate [mitochondrion] + Lys-tRNA(Lys) [mitochondrion]
   Genes: MSK1

23. methionyl-tRNA synthetase (No1) (r_0729No1)
   ATP + L-methionine + tRNA(Met) + 1.1111e-05 prot_P00958 -> AMP + diphosphate + Met-tRNA(Met)  (cytoplasm)
   Genes: MES1

24. methionyl-tRNA synthetase (No1) (r_0730No1)
   ATP [mitochondrion] + L-methionine [mitochondrion] + tRNA(Met) [mitochondrion] + 1.1111e-05 prot_P22438 [cytoplasm] -> AMP [mitochondrion] + diphosphate [mitochondrion] + Met-tRNA(Met) [mitochondrion]
   Genes: MSM1

25. methionyl-tRNA formyltransferase (No1) (r_0728No1)
   10-formyl-THF [mitochondrion] + Met-tRNA(Met) [mitochondrion] + 6.6934e-06 prot_P32785 [cytoplasm] -> fMet-tRNA(fMet) [mitochondrion] + H+ [mitochondrion] + THF [mitochondrion]
   Genes: FMT1

26. phenylalanyl-tRNA synthetase (No1) (r_0852No1)
   ATP + L-phenylalanine + tRNA(Phe) + 4.6066e-07 prot_P15624 + 4.6066e-07 prot_P15625 -> AMP + diphosphate + Phe-tRNA(Phe)  (cytoplasm)
   Genes: FRS2 and FRS1

27. phenylalanyl-tRNA synthetase (No1) (r_0853No1)
   ATP [mitochondrion] + L-phenylalanine [mitochondrion] + tRNA(Phe) [mitochondrion] + 1.8519e-08 prot_Q12181 [cytoplasm] -> AMP [mitochondrion] + diphosphate [mitochondrion] + Phe-tRNA(Phe) [mitochondrion]
   Genes: TAH18

28. prolyl-tRNA synthetase (No1) (r_0941No1)
   ATP + L-proline + tRNA(Pro) + 1.3228e-06 prot_P38708 -> AMP + diphosphate + H+ + Pro-tRNA(Pro)  (cytoplasm)
   Genes: YHR020W

29. seryl-tRNA synthetase (arm) (arm_r_0995)
   ATP + L-serine + tRNA(Ser) -> pmet_r_0995  (cytoplasm)
   Genes: SES1 or DIA4

30. seryl-tRNA synthetase (No1) (r_0995No1)
   pmet_r_0995 + 3.9683e-05 prot_P07284 -> AMP + diphosphate + Ser-tRNA(Ser)  (cytoplasm)
   Genes: SES1

31. seryl-tRNA synthetase (No2) (r_0995No2)
   pmet_r_0995 + 3.9683e-05 prot_P38705 -> AMP + diphosphate + Ser-tRNA(Ser)  (cytoplasm)
   Genes: DIA4

32. threonyl-tRNA synthetase (No1) (r_1042No1)
   ATP + L-threonine + tRNA(Thr) + 3.0864e-06 prot_P04801 -> AMP + diphosphate + Thr-tRNA(Thr)  (cytoplasm)
   Genes: THS1

33. threonyl-tRNA synthetase (No1) (r_1043No1)
   ATP [mitochondrion] + L-threonine [mitochondrion] + tRNA(Thr) [mitochondrion] + 3.0864e-06 prot_P07236 [cytoplasm] -> AMP [mitochondrion] + diphosphate [mitochondrion] + Thr-tRNA(Thr) [mitochondrion]
   Genes: MST1

34. tryptophanyl-tRNA synthetase (No1) (r_1057No1)
   ATP + L-tryptophan + tRNA(Trp) + 1.1338e-05 prot_Q12109 -> AMP + diphosphate + Trp-tRNA(Trp)  (cytoplasm)
   Genes: WRS1

35. tryptophanyl-tRNA synthetase (No1) (r_1058No1)
   ATP [mitochondrion] + L-tryptophan [mitochondrion] + tRNA(Trp) [mitochondrion] + 1.1338e-05 prot_P04803 [cytoplasm] -> AMP [mitochondrion] + diphosphate [mitochondrion] + Trp-tRNA(Trp) [mitochondrion]
   Genes: MSW1

36. tyrosyl-tRNA synthetase (No1) (r_1066No1)
   ATP + L-tyrosine + tRNA(Tyr) + 6.1728e-06 prot_P36421 -> AMP + diphosphate + Tyr-tRNA(Tyr)  (cytoplasm)
   Genes: TYS1

37. tyrosyl-tRNA synthetase (No1) (r_1067No1)
   ATP [mitochondrion] + L-tyrosine [mitochondrion] + tRNA(Tyr) [mitochondrion] + 6.1728e-06 prot_P48527 [cytoplasm] -> AMP [mitochondrion] + diphosphate [mitochondrion] + Tyr-tRNA(Tyr) [mitochondrion]
   Genes: MSY1

38. valyl-tRNA synthetase (No1) (r_1089No1)
   ATP + L-valine + tRNA(Val) + 5.5556e-06 prot_P07806 -> AMP + diphosphate + Val-tRNA(Val)  (cytoplasm)
   Genes: VAS1

39. valyl-tRNA synthetase (No1) (r_1090No1)
   ATP [mitochondrion] + L-valine [mitochondrion] + tRNA(Val) [mitochondrion] + 5.5556e-06 prot_P07806 [cytoplasm] -> AMP [mitochondrion] + diphosphate [mitochondrion] + Val-tRNA(Val) [mitochondrion]
   Genes: VAS1